One subsystem of ecModel_batch (Yeast-Species-GEMs, ec_Lachancea_thermotolerans_GEM), a genome-scale metabolic model of Lachancea thermotolerans: 96 reactions and 55 genes.

- 3-methyl-2-oxobutanoate + H+ => CO2 + isobutyraldehyde in the cytoplasm. 3-methyl-2-oxobutanoate decarboxylase (EC 4.1.1.-, 4.1.1.1, 4.1.1.43, 4.1.1.74), encoded by PDC6 or PDC1 or PDC5.
- H+ + isobutyraldehyde + NADPH => isobutanol + NADP(+) in the cytoplasm. aldehyde dehydrogenase (isobutyl alcohol, NADP) (EC 1.1.1.2), encoded by ADH7 or ADH6.
- acetaldehyde + H2O + NADP(+) => acetate + 2 H+ + NADPH in the cytoplasm. aldehyde dehydrogenase (acetaldehyde, NADP) (EC 1.2.1.4), encoded by ALD6.
- acetate + ATP + CoA + 2.9551e-08 prot_C5DMS2 => acetyl-CoA + AMP + diphosphate in the cytoplasm. acetyl-CoA synthetase (No1), encoded by ACS1.
- H2O + indol-3-ylacetaldehyde + NADP(+) => 2 H+ + indole-3-acetate + NADPH in the cytoplasm. aldehyde dehydrogenase (indole-3-acetaldehyde, NADP) (EC 1.2.1.4), encoded by ALD6.
- H+ + isobutyraldehyde + NADH + 8.0515e-06 prot_C5E209 => isobutanol + NAD in the cytoplasm. aldehyde dehydrogenase (isobutyl alcohol, NAD) (No1), encoded by SFA1.
- (S)-3-methyl-2-oxopentanoate + H+ => 2-methylbutanal + CO2 in the cytoplasm. 3-methyl-2-oxopentanoate decarboxylase (EC 4.1.1.-, 4.1.1.1, 4.1.1.43, 4.1.1.74), encoded by THI3 or PDC6 or PDC1 or PDC5.
- 2-methylbutanal + H+ + NADPH => 2-methylbutanol + NADP(+) in the cytoplasm. aldehyde dehydrogenase (2-methylbutanol, NADP) (EC 1.1.1.-, 1.1.1.2), encoded by ADH7 or YPR1 or ADH6.
- 2-methylbutanal + H+ + NADH + 8.0515e-06 prot_C5E209 => 2-methylbutanol + NAD in the cytoplasm. aldehyde dehydrogenase (2-methylbutanol, NAD) (No1), encoded by SFA1.
- 4-methyl-2-oxopentanoate + H+ => 3-methylbutanal + CO2 in the cytoplasm. 4-methyl-2-oxopentanoate decarboxylase (EC 4.1.1.-), encoded by THI3.
- 3-methylbutanal + H+ + NADPH => isoamylol + NADP(+) in the cytoplasm. aldehyde dehydrogenase (isoamyl alcohol, NADP) (EC 1.1.1.2), encoded by ADH7 or ADH6.
- 3-methylbutanal + H+ + NADH + 8.0515e-06 prot_C5E209 => isoamylol + NAD in the cytoplasm. aldehyde dehydrogenase (isoamyl alcohol, NAD) (No1), encoded by SFA1.
- acetate + ATP + CoA => acetyl-CoA + AMP + diphosphate in the nucleus. acetyl-CoA synthetase nuclear (EC 6.2.1.1), encoded by ACS2.
- acetaldehyde + H+ + NADH => ethanol + NAD in the mitochondrion. mitochondrial alcohol dehydrogenase (EC 1.1.1.1), encoded by ADH4 or ADH3.
- 2-methylbutanal + H+ + NADH => 2-methylbutanol + NAD in the mitochondrion. aldehyde dehydrogenase (2-methylbutanol, NAD) (EC 1.1.1.1), encoded by ADH4 or ADH3.
- H+ + NADH + phenylacetaldehyde => 2-phenylethanol + NAD in the mitochondrion. aldehyde dehydrogenase (2-phenylethanol, NAD) (EC 1.1.1.1), encoded by ADH4 or ADH3.
- H+ + NADPH + phenylacetaldehyde => 2-phenylethanol + NADP(+) in the cytoplasm. aldehyde dehydrogenase (2-phenylethanol, NADP) (EC 1.1.1.2), encoded by ADH7 or ADH6.
- 3-aminopropanal + H2O + NAD => beta-alanine + 2 H+ + NADH in the cytoplasm. aldehyde dehydrogenase (3-aminopropanal, NAD) (EC 1.2.1.3), encoded by HFD1 or ALD3 or ALD2.
- acetaldehyde + H2O + NAD => acetate + 2 H+ + NADH in the mitochondrion. aldehyde dehydrogenase (acetylaldehyde, NAD) (EC 1.2.1.5), encoded by ALD4.
- acetate [mitochondrion] + ATP [mitochondrion] + CoA [mitochondrion] + 2.9551e-08 prot_C5DMS2 [cytoplasm] => acetyl-CoA [mitochondrion] + AMP [mitochondrion] + diphosphate [mitochondrion]. acetyl-CoA synthetase (No1), encoded by ACS1.
- acetaldehyde + H2O + NADP(+) => acetate + 2 H+ + NADPH in the mitochondrion. aldehyde dehydrogenase (acetylaldehyde, NADP) (EC 1.2.1.5), encoded by ALD5 or ALD4.
- H2O + indol-3-ylacetaldehyde + NAD => 2 H+ + indole-3-acetate + NADH in the mitochondrion. aldehyde dehydrogenase (indole-3-acetaldehyde, NAD) (EC 1.2.1.5), encoded by ALD4.
- H2O + indol-3-ylacetaldehyde + NADP(+) => 2 H+ + indole-3-acetate + NADPH in the mitochondrion. aldehyde dehydrogenase (indole-3-acetaldehyde, NADP) (EC 1.2.1.5), encoded by ALD5 or ALD4.
- 3-methylbutanal + H+ + NADH => isoamylol + NAD in the mitochondrion. aldehyde dehydrogenase (isoamyl alcohol, NAD) (EC 1.1.1.1), encoded by ADH4 or ADH3.
- H+ + isobutyraldehyde + NADH => isobutanol + NAD in the mitochondrion. aldehyde dehydrogenase (isobutyl alcohol, NAD) (EC 1.1.1.1), encoded by ADH4 or ADH3.
- H2O + NAD + phenylacetaldehyde => 2 H+ + NADH + phenylacetic acid in the cytoplasm. aldehyde dehydrogenase (phenylacetaldehyde, NAD) (EC 1.2.1.3), encoded by ALD3 or ALD2.
- H+ + indol-3-ylacetaldehyde + NADH => NAD + tryptophol in the mitochondrion. aldehyde dehydrogenase (tryptophol, NAD) (EC 1.1.1.1), encoded by ADH4 or ADH3.
- 4-aminobutanal + H2O + NAD => gamma-aminobutyrate + 2 H+ + NADH in the mitochondrion. Aminobutyraldehyde dehydrogenase (EC 1.2.1.5), encoded by ALD4.
- H+ + indole-3-pyruvate => CO2 + indol-3-ylacetaldehyde in the cytoplasm. indole-3-pyruvate decarboxylase (EC 4.1.1.-, 4.1.1.1, 4.1.1.43, 4.1.1.74), encoded by PDC6 or PDC1 or PDC5.
- H+ + indol-3-ylacetaldehyde + NADH + 8.0515e-06 prot_C5E209 => NAD + tryptophol in the cytoplasm. aldehyde dehydrogenase (tryptophol, NAD) (No1), encoded by SFA1.
- ATP + oxaloacetate => ADP + CO2 + phosphoenolpyruvate in the cytoplasm. phosphoenolpyruvate carboxykinase (EC 4.1.1.49), encoded by PCK1.
- H2O + phosphoenolpyruvate => 2-phospho-D-glyceric acid in the cytoplasm. enolase (reversible) (EC 4.2.1.11), encoded by ERR2 or ENO1 or ENO2 or ERR3 or ERR1.
- 2-phospho-D-glyceric acid => H2O + phosphoenolpyruvate in the cytoplasm. enolase (EC 4.2.1.11), encoded by ERR2 or ENO1 or ENO2 or ERR3 or ERR1.
- ADP + H+ + phosphoenolpyruvate + 1.1973e-06 prot_C5DG09 => ATP + pyruvate in the cytoplasm. pyruvate kinase (No1), encoded by PYK2.
- H+ + pyruvate => acetaldehyde + CO2 in the cytoplasm. pyruvate decarboxylase (EC 4.1.1.-, 4.1.1.1, 4.1.1.43, 4.1.1.74), encoded by PDC6 or PDC1 or PDC5.
- 2 acetaldehyde => (R)-acetoin in the cytoplasm. acetaldehyde condensation (EC 4.1.1.-, 4.1.1.1, 4.1.1.43, 4.1.1.74), encoded by PDC6 or PDC1 or PDC5.
- acetaldehyde + H+ + pyruvate => (R)-acetoin + CO2 in the cytoplasm. pyruvate decarboxylase (acetoin-forming) (EC 4.1.1.-, 4.1.1.1, 4.1.1.43, 4.1.1.74), encoded by PDC6 or PDC1 or PDC5.
- acetaldehyde + H+ + NADH => ethanol + NAD in the cytoplasm. alcohol dehydrogenase, (acetaldehyde to ethanol) (EC 1.1.1.1), encoded by ADH5 or ADH1.
- ethanol + NAD => acetaldehyde + H+ + NADH in the cytoplasm. alcohol dehydrogenase (ethanol to acetaldehyde) (EC 1.1.1.1), encoded by ADH2.
- acetaldehyde + H2O + NAD => acetate + H+ + NADH in the cytoplasm. acetaldehyde dehydrogenase (EC 1.2.1.3), encoded by HFD1 or ALD2 or ALD5 or ALD4.
- 2-phospho-D-glyceric acid => pmet_r_0893_REV in the cytoplasm. phosphoglycerate mutase (reversible) (arm), encoded by YOR283W or GPM1.
- 5.2411e-07 prot_C5DF76 + pmet_r_0893_REV => 3-phosphonato-D-glycerate(3-) in the cytoplasm. phosphoglycerate mutase (reversible) (No1), encoded by YOR283W.
- 3-phosphonato-D-glycerate(3-) => pmet_r_0893 in the cytoplasm. phosphoglycerate mutase (arm), encoded by YOR283W or GPM1.
- pmet_r_0893 + 5.2411e-07 prot_C5DF76 => 2-phospho-D-glyceric acid in the cytoplasm. phosphoglycerate mutase (No1), encoded by YOR283W.
- 5.2411e-07 prot_C5DMB1 + pmet_r_0893 => 2-phospho-D-glyceric acid in the cytoplasm. phosphoglycerate mutase (No2), encoded by GPM1.
- 3-phosphonato-D-glycerate(3-) + ATP + 7.8468e-07 prot_C5E3H6 => 1,3-bisphospho-D-glycerate + ADP in the cytoplasm. phosphoglycerate kinase (reversible) (No1), encoded by PGK1.
- 1,3-bisphospho-D-glycerate + 5.2411e-07 prot_C5DMB1 => 2,3-bisphospho-D-glyceric acid + H+ in the cytoplasm. diphosphoglyceromutase (No1), encoded by GPM1.
- 2,3-bisphospho-D-glyceric acid + H+ + 5.2411e-07 prot_C5DMB1 => 1,3-bisphospho-D-glycerate in the cytoplasm. diphosphoglyceromutase (reversible) (No1), encoded by GPM1.
- 1,3-bisphospho-D-glycerate + ADP + 2.8842e-07 prot_C5E3H6 => 3-phosphonato-D-glycerate(3-) + ATP in the cytoplasm. phosphoglycerate kinase (No1), encoded by PGK1.
- 1,3-bisphospho-D-glycerate + H+ + NADH + 3.7742e-06 prot_C5DNB9 => glyceraldehyde 3-phosphate + NAD + phosphate in the cytoplasm. glyceraldehyde-3-phosphate dehydrogenase (reversible) (No1), no gene assigned.
- glyceraldehyde 3-phosphate + NAD + phosphate + 9.5785e-06 prot_C5DNB9 => 1,3-bisphospho-D-glycerate + H+ + NADH in the cytoplasm. glyceraldehyde-3-phosphate dehydrogenase (No1), no gene assigned.
- dihydroxyacetone phosphate + glyceraldehyde 3-phosphate + 0.13889 prot_C5DGT9 => D-fructose 1,6-bisphosphate in the cytoplasm. fructose-bisphosphate aldolase (reversible) (No1), encoded by FBA1.
- D-fructose 1,6-bisphosphate + H2O => D-fructose 6-phosphate + phosphate in the cytoplasm. fructose-bisphosphatase (EC 3.1.3.11), encoded by FBP1.
- ATP + D-fructose 6-phosphate + 7.7809e-07 prot_C5DBW5 => ADP + D-fructose 1,6-bisphosphate + H+ in the cytoplasm. phosphofructokinase (No1), encoded by PFK1.
- D-fructose 1,6-bisphosphate + 6.0386e-06 prot_C5DGT9 => dihydroxyacetone phosphate + glyceraldehyde 3-phosphate in the cytoplasm. fructose-bisphosphate aldolase (No1), encoded by FBA1.
- dihydroxyacetone phosphate + 5.5556e-07 prot_C5DDZ8 => glyceraldehyde 3-phosphate in the cytoplasm. triose-phosphate isomerase (No1), encoded by TPI1.
- glyceraldehyde 3-phosphate + 1.6633e-08 prot_C5DDZ8 => dihydroxyacetone phosphate in the cytoplasm. triose-phosphate isomerase (reversible) (No1), encoded by TPI1.
- D-glyceraldehyde + dihydroxyacetone phosphate + 0.13889 prot_C5DGT9 => D-fructose 1-phosphate in the cytoplasm. D-fructose 1-phosphate D-glyceraldehyde-3-phosphate-lyase (reversible) (No1), encoded by FBA1.
- D-fructose 1-phosphate + 4.5687e-05 prot_C5DGT9 => D-glyceraldehyde + dihydroxyacetone phosphate in the cytoplasm. D-fructose 1-phosphate D-glyceraldehyde-3-phosphate-lyase (No1), encoded by FBA1.
- D-erythrose 4-phosphate + dihydroxyacetone phosphate + 0.13889 prot_C5DGT9 => sedoheptulose 1,7-bisphosphate in the cytoplasm. sedoheptulose 1,7-bisphosphate D-glyceraldehyde-3-phosphate-lyase (reversible) (No1), encoded by FBA1.
- sedoheptulose 1,7-bisphosphate => phosphate + sedoheptulose 7-phosphate in the cytoplasm. sedoheptulose bisphosphatase (EC 3.1.3.37), encoded by SHB17.
- ATP + sedoheptulose 7-phosphate + 7.7809e-07 prot_C5DBW5 => ADP + H+ + sedoheptulose 1,7-bisphosphate in the cytoplasm. phosphofructokinase (s7p) (No1), encoded by PFK1.
- sedoheptulose 1,7-bisphosphate + 0.092593 prot_C5DGT9 => D-erythrose 4-phosphate + dihydroxyacetone phosphate in the cytoplasm. sedoheptulose 1,7-bisphosphate D-glyceraldehyde-3-phosphate-lyase (No1), encoded by FBA1.
- D-fructose 6-phosphate + 4.2735e-07 prot_C5DII0 => D-glucose 6-phosphate in the cytoplasm. glucose-6-phosphate isomerase (reversible) (No1), encoded by PGI1.
- D-glucose 6-phosphate => D-glucose 1-phosphate in the cytoplasm. phosphoglucomutase (EC 5.4.2.2), encoded by PGM2 or PGM1.
- D-glucose 1-phosphate => D-glucose 6-phosphate in the cytoplasm. phosphoglucomutase (reversible) (EC 5.4.2.2), encoded by PGM2 or PGM1.
- D-glucose 6-phosphate + 2.7778e-07 prot_C5DII0 => D-fructose 6-phosphate in the cytoplasm. glucose-6-phosphate isomerase (No1), encoded by PGI1.
- 5.2411e-07 prot_C5DMB1 + pmet_r_0893_REV => 3-phosphonato-D-glycerate(3-) in the cytoplasm. phosphoglycerate mutase (reversible) (No2), encoded by GPM1.
- H+ + NADH + phenylacetaldehyde + 8.0515e-06 prot_C5E209 => 2-phenylethanol + NAD in the cytoplasm. aldehyde dehydrogenase (2-phenylethanol, NAD) (No1), encoded by SFA1.
- formaldehyde + glutathione + NAD + 0.0010404 prot_C5E209 => H+ + NADH + S-formylglutathione in the cytoplasm. formaldehyde dehydrogenase (No1), encoded by SFA1.
- L-glycine [mitochondrion] + NAD [mitochondrion] + THF [mitochondrion] + 3.0899e-07 prot_C5DBI9 [cytoplasm] + 3.0899e-07 prot_C5DEC3 [cytoplasm] + 3.0899e-07 prot_C5DFY8 [cytoplasm] + 3.0899e-07 prot_C5E278 [cytoplasm] => 5,10-methylenetetrahydrofolate [mitochondrion] + ammonium [mitochondrion] + CO2 [mitochondrion] + NADH [mitochondrion]. glycine cleavage system (No1), encoded by GCV3 and GCV1 and LPD1 and GCV2.
- ATP + D-fructose => pmet_r_0533 in the cytoplasm. hexokinase (D-fructose:ATP) (arm), encoded by YLR446W or HXK1 or HXK2.
- pmet_r_0533 + 4.9781e-06 prot_C5DFN3 => ADP + D-fructose 6-phosphate + H+ in the cytoplasm. hexokinase (D-fructose:ATP) (No1), encoded by YLR446W.
- pmet_r_0533 + 4.9781e-06 prot_C5DLG0 => ADP + D-fructose 6-phosphate + H+ in the cytoplasm. hexokinase (D-fructose:ATP) (No2), encoded by HXK2.
- ATP + D-glucose => pmet_r_0534 in the cytoplasm. hexokinase (D-glucose:ATP) (arm), encoded by YLR446W or GLK1 or HXK1 or HXK2.
- 4.9781e-06 prot_C5DFN3 + pmet_r_0534 => ADP + D-glucose 6-phosphate + H+ in the cytoplasm. hexokinase (D-glucose:ATP) (No1), encoded by YLR446W.
- 4.9781e-06 prot_C5DLG0 + pmet_r_0534 => ADP + D-glucose 6-phosphate + H+ in the cytoplasm. hexokinase (D-glucose:ATP) (No2), no gene assigned.
- ATP + D-mannose => pmet_r_0535 in the cytoplasm. hexokinase (D-mannose:ATP) (arm), encoded by YLR446W or HXK1 or HXK2.
- 4.9781e-06 prot_C5DFN3 + pmet_r_0535 => ADP + D-mannose 6-phosphate + H+ in the cytoplasm. hexokinase (D-mannose:ATP) (No1), encoded by YLR446W.
- 4.9781e-06 prot_C5DLG0 + pmet_r_0535 => ADP + D-mannose 6-phosphate + H+ in the cytoplasm. hexokinase (D-mannose:ATP) (No2), encoded by HXK2.
- CoA [mitochondrion] + NAD [mitochondrion] + pyruvate [mitochondrion] + 3.9739e-06 prot_C5DBI9 [cytoplasm] + 3.9739e-06 prot_C5DCC4 [cytoplasm] + 3.9739e-06 prot_C5DMH5 [cytoplasm] + 3.9739e-06 prot_C5DN45 [cytoplasm] + 3.9739e-06 prot_C5E2N9 [cytoplasm] => acetyl-CoA [mitochondrion] + CO2 [mitochondrion] + NADH [mitochondrion]. pyruvate dehydrogenase (No1), encoded by PDB1 and PDA1 and LPD1 and PDX1 and LAT1.
- 5,10-methenyl-THF [mitochondrion] + H2O [mitochondrion] + 3.0899e-07 prot_C5DBI9 [cytoplasm] + 3.0899e-07 prot_C5DEC3 [cytoplasm] + 3.0899e-07 prot_C5DFY8 [cytoplasm] + 3.0899e-07 prot_C5E278 [cytoplasm] => 5-formyltetrahydrofolic acid [mitochondrion] + H+ [mitochondrion]. tetrahydrofolate aminomethyltransferase (No1), encoded by GCV3 and GCV1 and LPD1 and GCV2.
- alpha-D-ribose 1-phosphate(2-) => ribose-5-phosphate in the cytoplasm. phosphopentomutase (EC 5.4.2.2, 5.4.2.7), encoded by PGM1 or PGM2 or PRM15.
- ribose-5-phosphate => alpha-D-ribose 1-phosphate(2-) in the cytoplasm. phosphopentomutase (reversible) (EC 5.4.2.2, 5.4.2.7), encoded by PGM1 or PGM2 or PRM15.
- UDP-D-glucose => UDP-D-galactose in the cytoplasm. UDPglucose 4-epimerase (EC 5.1.3.2, 5.1.3.3), encoded by GAL10.
- UDP-D-galactose => UDP-D-glucose in the cytoplasm. UDPglucose 4-epimerase (reversible) (EC 5.1.3.2, 5.1.3.3), encoded by GAL10.
- H+ [mitochondrion] + L-glycine [mitochondrion] + lipoamide [mitochondrion] + 4.2801e-07 prot_C5DBI9 [cytoplasm] + 4.2801e-07 prot_C5DEC3 [cytoplasm] + 4.2801e-07 prot_C5DFY8 [cytoplasm] + 4.2801e-07 prot_C5E278 [cytoplasm] => CO2 [mitochondrion] + S(8)-aminomethyldihydrolipoamide [mitochondrion]. glycine-cleavage complex (lipoamide) (No1), encoded by GCV3 and GCV1 and LPD1 and GCV2.
- S(8)-aminomethyldihydrolipoamide [mitochondrion] + THF [mitochondrion] + 3.0899e-07 prot_C5DBI9 [cytoplasm] + 3.0899e-07 prot_C5DEC3 [cytoplasm] + 3.0899e-07 prot_C5DFY8 [cytoplasm] + 3.0899e-07 prot_C5E278 [cytoplasm] => 5,10-methylenetetrahydrofolate [mitochondrion] + ammonium [mitochondrion] + dihydrolipoamide [mitochondrion]. glycine-cleavage system (lipoamide) (No1), encoded by GCV3 and GCV1 and LPD1 and GCV2.
- dihydrolipoamide + NAD => pmet_r_0505 in the mitochondrion. glycine-cleavage complex (lipoamide) (arm), encoded by (GCV3 and GCV1 and LPD1 and GCV2) or (KGD2 and LPD1 and KGD1).
- 3.0899e-07 prot_C5DBI9 [cytoplasm] + 3.0899e-07 prot_C5DEC3 [cytoplasm] + 3.0899e-07 prot_C5DFY8 [cytoplasm] + 3.0899e-07 prot_C5E278 [cytoplasm] + pmet_r_0505 [mitochondrion] => H+ [mitochondrion] + lipoamide [mitochondrion] + NADH [mitochondrion]. glycine-cleavage complex (lipoamide) (No1), encoded by GCV3 and GCV1 and LPD1 and GCV2.
- 2-oxoglutarate [mitochondrion] + H+ [mitochondrion] + lipoamide [mitochondrion] + 4.2801e-07 prot_C5DBI9 [cytoplasm] + 4.2801e-07 prot_C5DMI7 [cytoplasm] + 4.2801e-07 prot_C5DMW4 [cytoplasm] => CO2 [mitochondrion] + S(8)-succinyldihydrolipoamide [mitochondrion]. oxoglutarate dehydrogenase (lipoamide) (No1), encoded by KGD2 and LPD1 and KGD1.
- CoA [mitochondrion] + S(8)-succinyldihydrolipoamide [mitochondrion] + 3.0899e-07 prot_C5DBI9 [cytoplasm] + 3.0899e-07 prot_C5DMI7 [cytoplasm] + 3.0899e-07 prot_C5DMW4 [cytoplasm] => dihydrolipoamide [mitochondrion] + succinyl-CoA [mitochondrion]. oxoglutarate dehydrogenase (dihydrolipoamide S-succinyltransferase) (No1), encoded by KGD2 and LPD1 and KGD1.
- 3.0899e-07 prot_C5DBI9 [cytoplasm] + pmet_r_0505 [mitochondrion] + 3.0899e-07 prot_C5DMI7 [cytoplasm] + 3.0899e-07 prot_C5DMW4 [cytoplasm] => H+ [mitochondrion] + lipoamide [mitochondrion] + NADH [mitochondrion]. glycine-cleavage complex (lipoamide) (No2), encoded by KGD2 and LPD1 and KGD1.
- H+ [mitochondrion] + L-glycine [mitochondrion] + lipoylprotein [mitochondrion] + 3.0899e-07 prot_C5DBI9 [cytoplasm] + 3.0899e-07 prot_C5DEC3 [cytoplasm] + 3.0899e-07 prot_C5DFY8 [cytoplasm] + 3.0899e-07 prot_C5E278 [cytoplasm] => CO2 [mitochondrion] + S(8)-aminomethyldihydrolipoylprotein [mitochondrion]. glycine-cleavage complex (lipoylprotein) (No1), encoded by GCV3 and GCV1 and LPD1 and GCV2.
- S(8)-aminomethyldihydrolipoylprotein [mitochondrion] + THF [mitochondrion] + 3.0899e-07 prot_C5DBI9 [cytoplasm] + 3.0899e-07 prot_C5DEC3 [cytoplasm] + 3.0899e-07 prot_C5DFY8 [cytoplasm] + 3.0899e-07 prot_C5E278 [cytoplasm] => 5,10-methylenetetrahydrofolate [mitochondrion] + ammonium [mitochondrion] + dihydrolipoylprotein [mitochondrion]. glycine-cleavage complex (lipoylprotein) (No1), encoded by GCV3 and GCV1 and LPD1 and GCV2.
- dihydrolipoylprotein [mitochondrion] + NAD [mitochondrion] + 3.0899e-07 prot_C5DBI9 [cytoplasm] + 3.0899e-07 prot_C5DEC3 [cytoplasm] + 3.0899e-07 prot_C5DFY8 [cytoplasm] + 3.0899e-07 prot_C5E278 [cytoplasm] => H+ [mitochondrion] + lipoylprotein [mitochondrion] + NADH [mitochondrion]. glycine-cleavage complex (lipoylprotein) (No1), encoded by GCV3 and GCV1 and LPD1 and GCV2.

Subsystem: Glycolysis